Adenosylcobalamin biosynthesis in Marivivens niveibacter

Class: Cofactor biosynthesis. Proteins placed by automatic annotation (unreviewed entries).

Sub-pathway: adenosylcobalamin from cob(II)yrinate a,c-diamide
Step 2 of 7: corrinoid adenosyltransferase (EC 2.5.1.17). Genes: BVC71_06455 (A0A251WYG3), BVC71_06220 (A0A251WZ77)
  2 cob(II)yrinate a,c diamide + reduced [electron-transfer flavoprotein] + 2 ATP = 2 adenosylcob(III)yrinate a,c-diamide + 2 triphosphate + oxidized [electron-transfer flavoprotein] + 3 H(+) [RHEA:11528]
  2 cob(II)alamin + reduced [electron-transfer flavoprotein] + 2 ATP = 2 adenosylcob(III)alamin + 2 triphosphate + oxidized [electron-transfer flavoprotein] + 3 H(+) [RHEA:28671]
Step 5 of 7: adenosylcobinamide-phosphate guanylyltransferase (EC 2.7.7.62); adenosylcobinamide kinase (EC 2.7.1.156). Genes: BVC71_09860 (A0A251WWY5)
  adenosylcob(III)inamide phosphate + GTP + H(+) = adenosylcob(III)inamide-GDP + diphosphate [RHEA:22712]
  adenosylcob(III)inamide + GTP = adenosylcob(III)inamide phosphate + GDP + H(+) [RHEA:15765]
  adenosylcob(III)inamide + ATP = adenosylcob(III)inamide phosphate + ADP + H(+) [RHEA:15769]
Step 7 of 7: adenosylcobinamide-GDP ribazoletransferase (EC 2.7.8.26). Genes: cobS (BVC71_11525, A0A251WYW1)
  alpha-ribazole 5'-phosphate + adenosylcob(III)inamide-GDP = adenosylcob(III)alamin 5'-phosphate + GMP + H(+) [RHEA:23560]
  alpha-ribazole + adenosylcob(III)inamide-GDP = adenosylcob(III)alamin + GMP + H(+) [RHEA:16049]

Not placed at a step:
Other members. Genes: cobD (BVC71_06425, A0A251WYN5), cobQ (BVC71_03345, A0A251X3S5)
